Organism: Dioscorea dumetorum
Source: MapMan bin assignment (PLAZA 5.0)

Genes assigned to this bin (2):
- DDU002G0385
- DDU612G0071

MapMan bin: Vesicle trafficking > post-Golgi trafficking > target membrane fusion > membrane fusion complexes > Qa-type SNARE components > SYP2-group component
Identifier: 22.3.5.1.1.2
Parent bin: Vesicle trafficking > post-Golgi trafficking > target membrane fusion > membrane fusion complexes > Qa-type SNARE components
